A KEGG organism pathway
Organism: Castellaniella defragrans (Prokaryotes > Bacteria > Betaproteobacteria > Castellaniella)
Genes are placed on KEGG's reference pathway by orthology. The organism may not use every step.

Reaction sequence 1 (genes listed for only part of it)
Step 1: Phenylacetic acid => Phenylacetyl-CoA. ATP + Phenylacetic acid + CoA <=> AMP + Diphosphate + Phenylacetyl-CoA (R02539, EC 6.2.1.30). Catalysed by phenylacetate-CoA ligase: BN940_02551.
Step 2: Phenylacetyl-CoA => 2-(1,2-Epoxy-1,2-dihydrophenyl)acetyl-CoA. Reaction R09838. No gene is listed for this step.
Step 3: 2-(1,2-Epoxy-1,2-dihydrophenyl)acetyl-CoA <=> 2-Oxepin-2(3H)-ylideneacetyl-CoA (R09837, EC 5.3.3.18). Catalysed by 2-(1,2-epoxy-1,2-dihydrophenyl)acetyl-CoA isomerase: BN940_02536, BN940_14096.
Step 4: 2-Oxepin-2(3H)-ylideneacetyl-CoA => 3-Oxo-5,6-dehydrosuberyl-CoA semialdehyde. Reaction R09836. No gene is listed for this step.
Step 5: 3-Oxo-5,6-dehydrosuberyl-CoA semialdehyde => 3-Oxo-5,6-dehydrosuberyl-CoA. Reaction R09820. No gene is listed for this step.
Step 6: 3-Oxo-5,6-dehydrosuberyl-CoA => 5-Carboxy-2-pentenoyl-CoA. 3-Oxo-5,6-dehydrosuberyl-CoA + CoA <=> 5-Carboxy-2-pentenoyl-CoA + Acetyl-CoA (R09839, EC 2.3.1.223). Catalysed by 2-(1,2-epoxy-1,2-dihydrophenyl)acetyl-CoA isomerase: BN940_02536, BN940_14096.
Step 7: 5-Carboxy-2-pentenoyl-CoA => (3S)-3-Hydroxyadipyl-CoA. 5-Carboxy-2-pentenoyl-CoA + H2O <=> (3S)-3-Hydroxyadipyl-CoA (R06942, EC 4.2.1.17). Catalysed by enoyl-CoA hydratase: BN940_17451.
Step 8: (3S)-3-Hydroxyadipyl-CoA => 3-Oxoadipyl-CoA. (3S)-3-Hydroxyadipyl-CoA + NAD+ <=> 3-Oxoadipyl-CoA + NADH + H+ (R06941, EC 1.1.1.157). Catalysed by 3-hydroxybutyryl-CoA dehydrogenase: BN940_01451, BN940_02541.
Step 9: 3-Oxoadipyl-CoA => Succinyl-CoA. Reaction R00829. No gene is listed for this step.

Further reactions
trans-Cinnamate => cis-3-(3-Carboxyethenyl)-3,5-cyclohexadiene-1,2-diol. trans-Cinnamate + Oxygen + NADH + H+ <=> cis-3-(3-Carboxyethenyl)-3,5-cyclohexadiene-1,2-diol + NAD+ (R06783, EC 1.14.12.19). Catalysed by 3-phenylpropionate/trans-cinnamate dioxygenase ferredoxin reductase component: BN940_14201.
trans-3-Hydroxycinnamate => trans-2,3-Dihydroxycinnamate. trans-3-Hydroxycinnamate + Oxygen + NADH + H+ <=> trans-2,3-Dihydroxycinnamate + H2O + NAD+ (R06787, EC 1.14.13.127). Catalysed by 3-(3-hydroxy-phenyl)propionate hydroxylase: BN940_02586.
3-(3-Hydroxyphenyl)propanoic acid => 3-(2,3-Dihydroxyphenyl)propanoate. 3-(3-Hydroxyphenyl)propanoic acid + Oxygen + NADH + H+ <=> 3-(2,3-Dihydroxyphenyl)propanoate + H2O + NAD+ (R06786, EC 1.14.13.127). Catalysed by 3-(3-hydroxy-phenyl)propionate hydroxylase: BN940_02586.
Phenylpropanoate => cis-3-(Carboxy-ethyl)-3,5-cyclo-hexadiene-1,2-diol. Phenylpropanoate + Oxygen + NADH + H+ <=> cis-3-(Carboxy-ethyl)-3,5-cyclo-hexadiene-1,2-diol + NAD+ (R06782, EC 1.14.12.19). Catalysed by 3-phenylpropionate/trans-cinnamate dioxygenase ferredoxin reductase component: BN940_14201.
Phenylacetyl-CoA => Phenylacetic acid. Phenylacetyl-CoA + H2O <=> Phenylacetic acid + CoA (R09840, EC 3.1.2.-). Catalysed by acyl-CoA thioesterase: BN940_02546.
Phenylpyruvate <=> L-Phenylalanine. L-Phenylalanine + 2-Oxoglutarate <=> Phenylpyruvate + L-Glutamate (R00694, EC 2.6.1.57, 2.6.1.9). Catalysed by histidinol-phosphate aminotransferase: BN940_07166, BN940_08381; aromatic-amino-acid transaminase: BN940_11181.
D-Phenylalanine => Phenylpyruvate. D-Phenylalanine + H2O + Quinone <=> Phenylpyruvate + Ammonia + Hydroquinone (R01374, EC 1.4.5.1). Catalysed by D-amino-acid dehydrogenase: BN940_08141, BN940_17866.
Phenylpyruvate => 2-Hydroxyphenylacetate. Phenylpyruvate + Oxygen <=> 2-Hydroxyphenylacetate + CO2 (R01372, EC 1.13.11.27). Catalysed by 4-hydroxyphenylpyruvate dioxygenase: BN940_00671, BN940_16856.
Phenylacetaldehyde <=> Phenylacetic acid. Phenylacetaldehyde + NAD+ + H2O <=> Phenylacetic acid + NADH + H+ (R02536, EC 1.2.1.39). Catalysed by phenylacetaldehyde dehydrogenase: BN940_17516.
2-Phenylacetamide => Phenylacetic acid. 2-Phenylacetamide + H2O <=> Phenylacetic acid + Ammonia (R02540, EC 3.5.1.4). Catalysed by amidase: BN940_05641.

This pathway is Phenylalanine metabolism - Castellaniella defragrans.
KEGG pathway cdn00360
Class: Metabolism > Amino acid metabolism
